A KEGG organism pathway
Organism: Guyparkeria halophila (Prokaryotes > Bacteria > other Gammaproteobacteria > Guyparkeria)
Projected from a reference pathway through KEGG orthologs, so not all of it need apply to this organism.

Reactions:
  Benzoyl phosphate => Benzoate. Benzoyl phosphate + H2O <=> Benzoate + Orthophosphate (R01421, EC 3.6.1.7). Catalysed by acylphosphatase: GM160_00950.
  Phenol => 4-Hydroxybenzoate. 4-Hydroxybenzoate <=> Phenol + CO2 (R01238, EC 4.1.1.61). Catalysed by flavin prenyltransferase: GM160_10350.

This pathway is Aminobenzoate degradation - Guyparkeria halophila.
KEGG pathway ghl00627
Class: Metabolism > Xenobiotics biodegradation and metabolism
